One subsystem of EMBL GEMs Clostridium magnum DSM 2767, a genome-scale metabolic model of Clostridium magnum DSM 2767: 4 reactions and 7 genes.
The model file names no subsystems; reactions are grouped by the subsystem or pathway that their identifiers have in BiGG, VMH, KEGG or MetaCyc, so a group may be only a fragment of its pathway.

- H+ + NADH + 3-Hydroxypropanal <=> NAD+ + 1,3-Propanediol in the cytosol. 1,3-propanediol dehydrogenase (EC 1.1.1.202), encoded by WP_066626228.1 or WP_066630920.1.
- Myo-Inositol + NAD+ => H+ + NADH + 2-Inosose in the cytosol. Inositol 2-dehydrogenase (EC 1.1.1.18), encoded by WP_066618118.1 or WP_066626870.1.
- Acetoacetate + Succinyl-CoA => Acetoacetyl-CoA + Succinate in the cytosol. 3-oxoacid CoA-transferase (Succinyl-CoA: acetoacetate) (EC 2.8.3.5), encoded by WP_066629692.1 or (WP_066627664.1 and WP_066629692.1).
- ATP + Phosphate + Pyruvate => AMP + H+ + Phosphoenolpyruvate + Diphosphate in the cytosol. Pyruvate,phosphate dikinase. (EC 2.7.9.1), encoded by WP_066618519.1.

Genes: WP_066626228.1, WP_066630920.1, WP_066618118.1, WP_066626870.1, WP_066629692.1, WP_066627664.1, WP_066618519.1

Subsystem: Central Metabolism